Pathway: Ribosome - Candidatus Malacoplasma girerdii
KEGG pathway mgj03010
Organism: Candidatus Malacoplasma girerdii (Prokaryotes > Bacteria > Mycoplasmatota > Malacoplasma)
Projected from a reference pathway through KEGG orthologs, so not all of it need apply to this organism.
Only part of this genome's gene assignments is listed here.
Class: Genetic Information Processing > Translation

## Genes
rplA (MGM1_1460): large subunit ribosomal protein L1 [K02863]
rplJ (MGM1_4120): large subunit ribosomal protein L10 [K02864]
rplK (MGM1_1470): large subunit ribosomal protein L11 [K02867]
rplM (MGM1_5440): large subunit ribosomal protein L13 [K02871]
rplN (MGM1_0810): large subunit ribosomal protein L14 [K02874]
rplO (MGM1_0890): large subunit ribosomal protein L15 [K02876]
rplP (MGM1_0780): large subunit ribosomal protein L16 [K02878]
rplQ (MGM1_1000): large subunit ribosomal protein L17 [K02879]
rplR (MGM1_0870): large subunit ribosomal protein L18 [K02881]
rplS (MGM1_2490): large subunit ribosomal protein L19 [K02884]
rplT (MGM1_1080): large subunit ribosomal protein L20 [K02887]
rplU (MGM1_1540): large subunit ribosomal protein L21 [K02888]
rplV (MGM1_0760): large subunit ribosomal protein L22 [K02890]
rplW (MGM1_0730): large subunit ribosomal protein L23 [K02892]
rplX (MGM1_0820): large subunit ribosomal protein L24 [K02895]
rpmA (MGM1_1520): large subunit ribosomal protein L27 [K02899]
rpmB (MGM1_5880): large subunit ribosomal protein L28 [K02902]
rpmC (MGM1_0790): large subunit ribosomal protein L29 [K02904]
rplC (MGM1_0710): large subunit ribosomal protein L3 [K02906]
rpmE (MGM1_3550): large subunit ribosomal protein L31 [K02909]
rpmF (MGM1_5170): large subunit ribosomal protein L32 [K02911]
rpmG2 (MGM1_1270): large subunit ribosomal protein L33 [K02913]
rpmG (MGM1_1950): large subunit ribosomal protein L33 [K02913]
rpmH (MGM1_6110): large subunit ribosomal protein L34 [K02914]
rpmI (MGM1_1070): large subunit ribosomal protein L35 [K02916]
rpmJ (MGM1_0940): large subunit ribosomal protein L36 [K02919]
rplD (MGM1_0720): large subunit ribosomal protein L4 [K02926]
rplE (MGM1_0830): large subunit ribosomal protein L5 [K02931]
rplF (MGM1_0860): large subunit ribosomal protein L6 [K02933]
rplL (MGM1_4110): large subunit ribosomal protein L7/L12 [K02935]
rplI (MGM1_3000): large subunit ribosomal protein L9 [K02939]
rpsJ (MGM1_0700): small subunit ribosomal protein S10 [K02946]
rpsK (MGM1_0960): small subunit ribosomal protein S11 [K02948]
rpsL (MGM1_0190): small subunit ribosomal protein S12 [K02950]
rpsM (MGM1_0950): small subunit ribosomal protein S13 [K02952]
rpsZ (MGM1_0840): small subunit ribosomal protein S14 [K02954]
rpsO (MGM1_4100): small subunit ribosomal protein S15 [K02956]
rpsP (MGM1_2470): small subunit ribosomal protein S16 [K02959]
rpsQ (MGM1_0800): small subunit ribosomal protein S17 [K02961]
rpsR (MGM1_3010): small subunit ribosomal protein S18 [K02963]
rpsS (MGM1_0750): small subunit ribosomal protein S19 [K02965]
rpsB (MGM1_5210): small subunit ribosomal protein S2 [K02967]
rpsU (MGM1_1810): small subunit ribosomal protein S21 [K02970]
rpsC (MGM1_0770): small subunit ribosomal protein S3 [K02982]
rpsD (MGM1_0150): small subunit ribosomal protein S4 [K02986]
rpsE (MGM1_0880): small subunit ribosomal protein S5 [K02988]
rpsF (MGM1_3030): small subunit ribosomal protein S6 [K02990]
rpsG (MGM1_0180): small subunit ribosomal protein S7 [K02992]
rpsH (MGM1_0850): small subunit ribosomal protein S8 [K02994]
rpsI (MGM1_5450): small subunit ribosomal protein S9 [K02996]
